Pathway: Aminobenzoate degradation - Enterobacter sichuanensis
KEGG pathway esh00627
Organism: Enterobacter sichuanensis (Prokaryotes > Bacteria > Enterobacteria > Enterobacter)
The steps and any description are KEGG's general ones. This genome's genes are matched to them by orthology.
Class: Metabolism > Xenobiotics biodegradation and metabolism

## Reactions
Benzoyl phosphate => Benzoate. Benzoyl phosphate + H2O <=> Benzoate + Orthophosphate (R01421, EC 3.6.1.7). Catalysed by acylphosphatase: C1N69_07795.
Phenol => 4-Hydroxybenzoate. 4-Hydroxybenzoate <=> Phenol + CO2 (R01238, EC 4.1.1.61). Catalysed by vanillate/4-hydroxybenzoate decarboxylase subunit C: C1N69_18160.
